Glycerophospholipid metabolism in Acinetobacter dispersus
Subsystem of 70348.3 (emmamglass/ProbioticsAndWomensHealth), a genome-scale metabolic model of Acinetobacter dispersus. It holds 25 reactions and 33 genes.
The model file names no subsystems; reactions are grouped by the subsystem or pathway that their identifiers have in BiGG, VMH, KEGG or MetaCyc, so a group may be only a fragment of its pathway.
The model names genes by KEGG entries, such as ads:FPL17_14805. These are probably homologs, not this organism's own genes.

1. Phsophatidyl-L-serine carboxy-lyase (rxn06090_c), EC 4.1.1.65
   ps_BS + H+ <=> Phosphatidylethanolamine + CO2  (cytosol)
   Genes: ads:FPL17_14805 or lbl:LBL_1850 or lbi:LEPBI_I2554

2. Phosphatidylethanolamine 2-acylhydrolase (rxn06088_c), EC 3.1.1.4
   H2O + Phosphatidylethanolamine <=> L-2-Lysophosphatidylethanolamine + Carboxylic acid + H+  (cytosol)
   Genes: bvi:Bcep1808_6306 or ads:FPL17_04535 or mhc:MARHY1696

3. Phosphatidylserine 1-acylhydrolase (rxn06562_c), EC 3.1.1.32
   H2O + ps_BS <=> 2-Acyl-sn-glycero-3-phosphoserine + Carboxylic acid + H+  (cytosol)
   Genes: bvi:Bcep1808_6306 or ads:FPL17_04535

4. Phosphatidylethanolamine 1-acylhydrolase (rxn06089_c), EC 3.1.1.32
   H2O + Phosphatidylethanolamine <=> L-1-Lysophosphatidylethanolamine + Carboxylic acid + H+  (cytosol)
   Genes: bvi:Bcep1808_6306 or ads:FPL17_04535

5. L-2-Lysophosphatidylethanolamine aldehydohydrolase (rxn02450_c), EC 3.1.1.5
   L-1-Lysophosphatidylethanolamine + H2O <=> Carboxylic acid + H+ + Glycerophosphoethanolamine  (cytosol)
   Genes: aym:YM304_37040 or dal:Dalk_2094

6. 1-Acyl-sn-glycero-3-phosphoethanolamine aldehydohydrolase (rxn06375_c), EC 3.1.1.5
   H2O + L-2-Lysophosphatidylethanolamine <=> Carboxylic acid + H+ + Glycerophosphoethanolamine  (cytosol)
   Genes: aym:YM304_37040 or dal:Dalk_2094

7. 2-Lysophosphatidylcholine Acylhydrolase (rxn15666_c), EC 3.1.1.5
   H2O + 2-Lysolecithin <=> Carboxylic acid + H+ + Glycerophosphocholine  (cytosol)
   Genes: aym:YM304_37040 or dal:Dalk_2094

8. Sn-Glycero-3-Phosphocholine Glycerophosphohydrolase (rxn33398_c), EC 3.1.4.2, 3.1.4.46
   Glycerophosphocholine + H2O => Choline + H+ + Glycerol-3-phosphate  (cytosol)
   Genes: cez:CBP52_01265 or ads:FPL17_00135 or ads:FPL17_17765

9. 1.1.1.8-RXN (rxn37873_c), EC 1.1.1.94
   Glycerol-3-phosphate + NAD <=> NADH + H+ + Glycerone-phosphate  (cytosol)
   Genes: hco:LOKO_00867 or ads:FPL17_07260

10. Glycerol-3-Phosphate Dehydrogenase (Nad(P)+)-(Nadp) (rxn31786_c), EC 1.1.1.94
   NADP + Glycerol-3-phosphate <=> NADPH + H+ + Glycerone-phosphate  (cytosol)
   Genes: hco:LOKO_00867 or ads:FPL17_07260

11. RXN-6841 (rxn28327_c), EC 1.1.5.3, 1.1.99.5
   FAD + Glycerol-3-phosphate <=> Glycerone-phosphate + FADH2  (cytosol)
   Genes: acu:Atc_0872 or ads:FPL17_00410

12. Phosphatidylglycerol cholinephosphohydrolase (rxn06079_c), EC 3.1.4.3
   Phosphatidylglycerol + H2O <=> H+ + Glycerol-3-phosphate + 1,2-Diacyl-sn-glycerol  (cytosol)
   Genes: sff:FOB90_08000 or ads:FPL17_14015 or ads:FPL17_05540

13. CDPdiacylglycerol:sn-glycerol-3-phosphate 3-phosphatidyltransferase (rxn06045_c), EC 2.7.8.5
   Glycerol-3-phosphate + CDP-diacylglycerol <=> CMP + H+ + Phosphatidylglycerophosphate  (cytosol)
   Genes: ads:FPL17_05470 or ahl:AHTJS_08370 or ads:FPL17_12650

14. Phosphatidylglycerophosphate phosphohydrolase (rxn06080_c), EC 3.1.3.27
   Phosphatidylglycerophosphate + H2O <=> Phosphate + Phosphatidylglycerol  (cytosol)
   Genes: ebu:CUC76_02380 or ads:FPL17_14735

15. cardiolipin synthase (rxn07267_c), EC 2.7.8.-
   2 Phosphatidylglycerol <=> Cardiolipin + Glycerol  (cytosol)
   Genes: btm:MC28_5350 or xph:XppCFBP6546_13635 or bon:A361_12315 or nko:Niako_3669

16. Phosphatidylethanolamine Ethanolaminephosphohydrolase (rxn06087_c), EC 3.1.4.3
   H2O + Phosphatidylethanolamine <=> Phosphoethanolamine + H+ + 1,2-Diacyl-sn-glycerol  (cytosol)
   Genes: sff:FOB90_08000 or ads:FPL17_14015 or ads:FPL17_05540

17. 2-Acyl-sn-glycero-3-phosphocholine acylhydrolase (rxn15365_c), EC 3.1.1.5
   H2O + 3-Lysolecithin <=> H+ + Glycerophosphocholine + Fatty acid  (cytosol)
   Genes: aym:YM304_37040 or dal:Dalk_2094

18. Phosphatidylcholine 2-acylhydrolase (rxn15169_c), EC 3.1.1.4
   Lecithin + H2O <=> 2-Lysolecithin + H+ + Fatty acid  (cytosol)
   Genes: bvi:Bcep1808_6306 or ads:FPL17_04535 or mhc:MARHY1696

19. Phosphatidylcholine 1-acylhydrolase (rxn15170_c), EC 3.1.1.32
   H2O + Lecithin <=> 3-Lysolecithin + H+ + Fatty acid  (cytosol)
   Genes: bvi:Bcep1808_6306 or ads:FPL17_04535

20. Glycerophosphodiester phosphodiesterase (Glycerophosphoethanolamine) (rxn29959_c), EC 3.1.4.2, 3.1.4.46
   Glycerophosphoethanolamine + H2O => Aminoethanol + H+ + Glycerol-3-phosphate  (cytosol)
   Genes: cez:CBP52_01265 or ads:FPL17_00135 or ads:FPL17_17765

21. Ethanolamine Ammonia-Lyase (Acetaldehyde-Forming) (rxn00539_c), EC 4.3.1.7
   Aminoethanol => NH3 + Acetaldehyde  (cytosol)
   Genes: ads:FPL17_07625 or ads:FPL17_07620

22. S-Adenosyl-L-methionine:phosphatidylethanolamine N-methyltransferase (rxn06091_c), EC 2.1.1.17
   S-Adenosyl-L-methionine + Phosphatidylethanolamine <=> Phosphatidyl-N-methylethanolamine + S-Adenosyl-homocysteine + H+  (cytosol)
   Genes: asd:AS9A_4150

23. S-Adenosyl-L-Methionine:Phosphatidyl-N-Dimethylethanolamine N-Methyltransferase (rxn32753_c), EC 2.1.1.71
   Phosphatidyl-N-dimethylethanolamine + S-Adenosyl-L-methionine <=> S-Adenosyl-homocysteine + H+ + Lecithin  (cytosol)
   Genes: asd:AS9A_4150

24. Phosphatidyl-N-Methylethanolamine N-Methyltransferase (rxn33063_c), EC 2.1.1.71
   S-Adenosyl-L-methionine + Phosphatidyl-N-methylethanolamine <=> S-Adenosyl-homocysteine + H+ + Phosphatidyl-N-dimethylethanolamine  (cytosol)
   Genes: asd:AS9A_4150

25. CTP:phosphatidate cytidyltransferase (rxn06043_c), EC 2.7.7.41
   CTP + 1,2-diacyl-sn-glycerol 3-phosphate <=> CDP-diacylglycerol + PPi  (cytosol)
   Genes: ppud:DW66_4891 or ads:FPL17_06070 or ads:FPL17_05495

Genes: ads:FPL17_14805, lbl:LBL_1850, lbi:LEPBI_I2554, bvi:Bcep1808_6306, ads:FPL17_04535, mhc:MARHY1696, hco:LOKO_00867, ads:FPL17_07260, sff:FOB90_08000, ads:FPL17_14015, ads:FPL17_05540, ebu:CUC76_02380, ads:FPL17_14735, acu:Atc_0872, ads:FPL17_00410, ppud:DW66_4891, ads:FPL17_06070, ads:FPL17_05495, cez:CBP52_01265, ads:FPL17_00135, ads:FPL17_17765, ads:FPL17_07625, ads:FPL17_07620, ads:FPL17_05470, ahl:AHTJS_08370, ads:FPL17_12650, btm:MC28_5350, xph:XppCFBP6546_13635, bon:A361_12315, nko:Niako_3669, asd:AS9A_4150, aym:YM304_37040, dal:Dalk_2094